C5-Branched dibasic acid metabolism - Gaopeijia maritima
KEGG pathway gmt00660
Organism: Gaopeijia maritima (Prokaryotes > Bacteria > Gemmatimonadota > Gaopeijia)
Derived from the reference map by orthology, which does not show that the pathway is active here.
Only part of this genome's gene assignments is listed here.
Class: Metabolism > Carbohydrate metabolism

Reactions
- (R)-2-Methylmalate <=> 2-Methylmaleate. (R)-2-Methylmalate <=> 2-Methylmaleate + H2O (R03896, EC 4.2.1.35). Catalysed by 3-isopropylmalate/(R)-2-methylmalate dehydratase large subunit: leuC (V3331_15235); 3-isopropylmalate/(R)-2-methylmalate dehydratase small subunit: leuD (V3331_15240).
- 2-Methylmaleate <=> D-erythro-3-Methylmalate. 2-Methylmaleate + H2O <=> D-erythro-3-Methylmalate (R03898, EC 4.2.1.35). Catalysed by 3-isopropylmalate/(R)-2-methylmalate dehydratase large subunit: leuC; 3-isopropylmalate/(R)-2-methylmalate dehydratase small subunit: leuD.
- Itaconate <=> Itaconyl-CoA. ATP + Itaconate + CoA <=> ADP + Orthophosphate + Itaconyl-CoA (R02404, EC 6.2.1.5). Catalysed by succinyl-CoA synthetase alpha subunit: sucD (V3331_06730); succinyl-CoA synthetase beta subunit: sucC (V3331_06735).
